One subsystem of EMBL GEMs Winogradskyella psychrotolerans RS 3, a genome-scale metabolic model of Winogradskyella psychrotolerans RS 3: 4 reactions and 3 genes.
The model file names no subsystems; reactions are grouped by the subsystem or pathway that their identifiers have in BiGG, VMH, KEGG or MetaCyc, so a group may be only a fragment of its pathway.

1. L-alanine dehydrogenase, EC 1.4.1.1
   L-Alanine + H2O + NAD+ => H+ + NADH + Ammonium + Pyruvate  (cytosol)
   Genes: WP_020898125.1

2. PUTA3, EC 1.2.1.88
   L-Glutamate 5-semialdehyde + H2O + NAD+ => L-Glutamate + 2 H+ + NADH  (cytosol)
   Genes: WP_020896269.1

3. Ornithine transacetylase, EC 2.3.1.35
   N2-Acetyl-L-ornithine + L-Glutamate <=> N-Acetyl-L-glutamate + Ornithine  (cytosol)
   Genes: WP_020896226.1

4. Phosphoserine:homoserine phosphotransferase
   L-Homoserine + O-Phospho-L-serine => O-Phospho-L-homoserine + L-Serine  (cytosol)

Genes: WP_020898125.1, WP_020896226.1, WP_020896269.1

Subsystem: Amino Acid Metabolism